Prostaglandin biosynthesis in Clytia hemisphaerica

Class: Lipid metabolism. Proteins placed by automatic annotation (unreviewed entries).

Member: prostaglandin-E synthase (EC 5.3.99.3). Genes: CLYHEMG023379 (A0A7M5XGZ5)
  prostaglandin H2 = prostaglandin E2 [RHEA:12893]
  prostaglandin H2 = (12S)-hydroxy-(5Z,8E,10E)-heptadecatrienoate + malonaldehyde [RHEA:48644]
